Pathway: Glutathione metabolism - Nocardia yamanashiensis
KEGG pathway nya00480
Organism: Nocardia yamanashiensis (Prokaryotes > Bacteria > Actinomycetota > Nocardia)
Projected from a reference pathway through KEGG orthologs, so not all of it need apply to this organism.
Class: Metabolism > Metabolism of other amino acids

[Reactions]
* L-Glutamate => gamma-L-Glutamyl-L-cysteine. ATP + L-Glutamate + L-Cysteine <=> ADP + Orthophosphate + gamma-L-Glutamyl-L-cysteine (R00894, EC 6.3.2.2). Catalysed by glutamate---cysteine ligase: egtA (LTV02_22550); glutamate---cysteine ligase / carboxylate-amine ligase: LTV02_08060, LTV02_15450, LTV02_33685.
* 5-Oxoproline => L-Glutamate. ATP + 5-Oxoproline + 2 H2O <=> ADP + Orthophosphate + L-Glutamate (R00251, EC 3.5.2.9). Catalysed by 5-oxoprolinase (ATP-hydrolysing) subunit A: LTV02_31620.
* Glutathione => Glutathione disulfide. Hydrogen peroxide + 2 Glutathione <=> Glutathione disulfide + 2 H2O (R00274, EC 1.11.1.9). Catalysed by glutathione peroxidase: LTV02_29845.
* Glutathione => Cys-Gly + L-Glutamate. Glutathione + H2O <=> Cys-Gly + L-Glutamate (R00494, EC 3.4.19.13). Catalysed by gamma-glutamyltranspeptidase / glutathione hydrolase: LTV02_06890.
* Cys-Gly => Glycine + L-Cysteine. Cys-Gly + H2O <=> L-Cysteine + Glycine (R00899, EC 3.4.11.1, 3.4.11.2). Catalysed by leucyl aminopeptidase: LTV02_17375; aminopeptidase N: pepN (LTV02_38065).
* Glutathione + L-Amino acid => (5-L-Glutamyl)-L-amino acid + Cys-Gly. Glutathione + L-Amino acid <=> Cys-Gly + (5-L-Glutamyl)-L-amino acid (R01262, EC 2.3.2.2). Catalysed by gamma-glutamyltranspeptidase / glutathione hydrolase: LTV02_06890.
* R-S-Glutathione => R-S-Cysteinylglycine + L-Glutamate. R-S-Glutathione + H2O <=> R-S-Cysteinylglycine + L-Glutamate (R03916, EC 2.3.2.2). Catalysed by gamma-glutamyltranspeptidase / glutathione hydrolase: LTV02_06890.
* R-S-Cysteinylglycine => S-Substituted L-cysteine + Glycine. R-S-Cysteinylglycine + H2O <=> S-Substituted L-cysteine + Glycine (R04951, EC 3.4.11.1, 3.4.11.2). Catalysed by leucyl aminopeptidase: LTV02_17375; aminopeptidase N: pepN.
* NADP+ => NADPH. Isocitrate + NADP+ <=> 2-Oxoglutarate + CO2 + NADPH + H+ (R00267, EC 1.1.1.42). Catalysed by isocitrate dehydrogenase: LTV02_26250.
* NADP+ => NADPH. 6-Phospho-D-gluconate + NADP+ <=> D-Ribulose 5-phosphate + CO2 + NADPH + H+ (R01528, EC 1.1.1.44). Catalysed by 6-phosphogluconate dehydrogenase: gndA (LTV02_17745), gnd (LTV02_32855).
* NADP+ => NADPH. beta-D-Glucose 6-phosphate + NADP+ <=> D-Glucono-1,5-lactone 6-phosphate + NADPH + H+ (R02736, EC 1.1.1.363, 1.1.1.49). Catalysed by glucose-6-phosphate 1-dehydrogenase: zwf (LTV02_07515).
* L-Ornithine => Putrescine. L-Ornithine <=> Putrescine + CO2 (R00670, EC 4.1.1.17). Catalysed by ornithine decarboxylase: LTV02_03590.
* Putrescine => Spermidine. S-Adenosylmethioninamine + Putrescine <=> 5'-Methylthioadenosine + Spermidine (R01920, EC 2.5.1.16). Catalysed by spermidine synthase: speD (LTV02_03585).
* Cadaverine => Aminopropylcadaverine. S-Adenosylmethioninamine + Cadaverine <=> 5'-Methylthioadenosine + Aminopropylcadaverine (R08359, EC 2.5.1.16). Catalysed by spermidine synthase: speD.
